Organism: Eggerthella lenta DSM 2243. Proteins placed by automatic annotation (unreviewed entries).

Sub-pathway: 7,8-dihydrofolate from 2-amino-4-hydroxy-6-hydroxymethyl-7,8-dihydropteridine diphosphate and 4-aminobenzoate
Step 1 of 2: dihydropteroate synthase (EC 2.5.1.15); 2-amino-4-hydroxy-6-hydroxymethyldihydropteridine diphosphokinase (EC 2.7.6.3). Genes: Elen_2895 (C8WNP5)
  (7,8-dihydropterin-6-yl)methyl diphosphate + 4-aminobenzoate = 7,8-dihydropteroate + diphosphate [RHEA:19949]
  6-hydroxymethyl-7,8-dihydropterin + ATP = (7,8-dihydropterin-6-yl)methyl diphosphate + AMP + H(+) [RHEA:11412]

Pathway: tetrahydrofolate biosynthesis (cofactor biosynthesis) in Eggerthella lenta DSM 2243.
